7,8-dihydroneopterin triphosphate biosynthesis in Rubrobacter xylanophilus

Class: Cofactor biosynthesis. Proteins placed by automatic annotation (unreviewed entries).

Sub-pathway: 7,8-dihydroneopterin triphosphate from GTP
Step 1 of 1: GTP cyclohydrolase I (EC 3.5.4.16). Genes: folE (RxyAA322_04800, A0A510HFB8)
  GTP + H2O = 7,8-dihydroneopterin 3'-triphosphate + formate + H(+) [RHEA:17473]
